Organism: Triticum dicoccoides
Source: MapMan bin assignment (PLAZA 5.0)

Genes assigned to this bin (2):
- LOC119315124 (spliceosome-associated protein 130 A-like)
- LOC119322400 (spliceosome-associated protein 130 A-like)

MapMan bin: RNA processing > pre-mRNA splicing > U2-type-intron-specific major spliceosome > U2 small nuclear ribonucleoprotein particle (snRNP) > splicing factor 3B complex > component SF3B3
Identifier: 16.2.1.2.4.3
Parent bin: RNA processing > pre-mRNA splicing > U2-type-intron-specific major spliceosome > U2 small nuclear ribonucleoprotein particle (snRNP) > splicing factor 3B complex
